Pathway: Sphingolipid metabolism - Tympanuchus pallidicinctus (lesser prairie-chicken)
KEGG pathway tpai00600
Organism: Tympanuchus pallidicinctus (lesser prairie-chicken) (Eukaryotes > Animals > Birds > Galliformes)
Derived from the reference map by orthology, which does not show that the pathway is active here.
Class: Metabolism > Lipid metabolism

## Sphingosine biosynthesis (module M00099, complete in this genome)
(1) Palmitoyl-CoA => 3-Dehydrosphinganine. Palmitoyl-CoA + L-Serine <=> 3-Dehydrosphinganine + CoA + CO2 (R01281, EC 2.3.1.50). Catalysed by serine palmitoyltransferase: SPTLC3 (128077010), SPTLC2 (128086685), SPTLC1 (128089508).
(2) 3-Dehydrosphinganine => Sphinganine. Sphinganine + NADP+ <=> 3-Dehydrosphinganine + NADPH + H+ (R02978, EC 1.1.1.102). Catalysed by 3-dehydrosphinganine reductase: KDSR (128087754).
(3) Sphinganine => Dihydroceramide. Acyl-CoA + Sphinganine <=> CoA + Dihydroceramide (R06517, EC 2.3.1.291, 2.3.1.297, 2.3.1.298, 2.3.1.299). Catalysed by sphingoid base N-stearoyltransferase: CERS1 (128088869); sphingoid base N-palmitoyltransferase: CERS6 (128076801), CERS5 (128091855); very-long-chain ceramide synthase: CERS2 (128071927), 128090131, 128090156; very-long-chain ceramide synthase / ultra-long-chain ceramide synthase: CERS3 (128075248).
(4) Dihydroceramide => N-Acylsphingosine. Dihydroceramide + 2 Ferrocytochrome b5 + Oxygen + 2 H+ <=> N-Acylsphingosine + 2 Ferricytochrome b5 + 2 H2O (R06519, EC 1.14.19.17). Catalysed by sphingolipid 4-desaturase/C4-monooxygenase: DEGS2 (128085597), DEGS1 (128086704).
(5) N-Acylsphingosine => Sphingosine. N-Acylsphingosine + H2O <=> Fatty acid + Sphingosine (R01494, EC 3.5.1.23). Catalysed by acid ceramidase: ASAH1 (128080156); neutral ceramidase: 128077910.

## Further reactions
- Dihydroceramide => Sphinganine. Dihydroceramide + H2O <=> Fatty acid + Sphinganine (R06518, EC 3.5.1.23). Catalysed by acid ceramidase: ASAH1; neutral ceramidase: 128077910.
- Phytoceramide => Phytosphingosine. Phytoceramide + H2O <=> Fatty acid + Phytosphingosine (R06528, EC 3.5.1.23). Catalysed by acid ceramidase: ASAH1; neutral ceramidase: 128077910.
- Sphingosine => N-Acylsphingosine. Acyl-CoA + Sphingosine <=> CoA + N-Acylsphingosine (R01496, EC 2.3.1.291, 2.3.1.297, 2.3.1.298, 2.3.1.299). Catalysed by sphingoid base N-stearoyltransferase: CERS1; sphingoid base N-palmitoyltransferase: CERS6, CERS5; very-long-chain ceramide synthase: CERS2, 128090131, 128090156; very-long-chain ceramide synthase / ultra-long-chain ceramide synthase: CERS3.

## Modules complete in this genome
- Lactosylceramide biosynthesis (M00066)
- Sphingosine biosynthesis (M00099)
- Sphingosine degradation (M00100)
- Sulfoglycolipids biosynthesis, ceramide/1-alkyl-2-acylglycerol => sulfatide/seminolipid (M00067)
- Ceramide biosynthesis (M00094)
